# Protein homeostasis > ubiquitin-proteasome system > N-degron pathways > Pro/N-degron pathway > GID ubiquitination complex > component GID7

Organism: Aegilops tauschii
Source: MapMan bin assignment (PLAZA 5.0)

Genes assigned to this bin (2):
- AET1Gv20375000
- AET7Gv20774100

Identifier: 19.2.1.3.1.7
Parent bin: Protein homeostasis > ubiquitin-proteasome system > N-degron pathways > Pro/N-degron pathway > GID ubiquitination complex
